Organism: Ophiobolus disseminans. Proteins placed by automatic annotation (unreviewed entries).

Member: very-long-chain (3R)-3-hydroxyacyl-CoA dehydratase (EC 4.2.1.134). Genes: CC86DRAFT_302854 (A0A6A6ZKQ5), CC86DRAFT_294181 (A0A6A6ZXQ7)
  a very-long-chain (3R)-3-hydroxyacyl-CoA = a very-long-chain (2E)-enoyl-CoA + H2O [RHEA:45812]
Member: very-long-chain 3-oxoacyl-CoA reductase (EC 1.1.1.330). Genes: CC86DRAFT_52656 (A0A6A6ZT59)
  a very-long-chain (3R)-3-hydroxyacyl-CoA + NADP(+) = a very-long-chain 3-oxoacyl-CoA + NADPH + H(+) [RHEA:48680]

Pathway: fatty acid biosynthesis (lipid metabolism) in Ophiobolus disseminans.
